A KEGG organism pathway
Organism: Sorghum bicolor (sorghum) (Eukaryotes > Plants > Monocots > Grass family)
Genes are placed on KEGG's reference pathway by orthology. The organism may not use every step.

Reaction sequence 1:
Step 1: Geranylgeranyl diphosphate <=> ent-Copalyl diphosphate (R02068, EC 5.5.1.13). Catalysed by ent-copalyl diphosphate synthase: 8064919.
Step 2: ent-Copalyl diphosphate => ent-Kaurene. ent-Copalyl diphosphate <=> ent-Kaurene + Diphosphate (R05092, EC 4.2.3.19). Catalysed by ent-kaurene synthase: 8063956.
Step 3: ent-Kaurene => Kaur-16-en-18-ol. ent-Kaurene + [Reduced NADPH---hemoprotein reductase] + Oxygen <=> Kaur-16-en-18-ol + [Oxidized NADPH---hemoprotein reductase] + H2O (R06291, EC 1.14.14.86). Catalysed by ent-kaurene oxidase: 8065021.
Step 4: Kaur-16-en-18-ol => Kaur-16-en-18-al. Kaur-16-en-18-ol + [Reduced NADPH---hemoprotein reductase] + Oxygen <=> Kaur-16-en-18-al + [Oxidized NADPH---hemoprotein reductase] + 2 H2O (R06292, EC 1.14.14.86). Catalysed by ent-kaurene oxidase: 8065021.
Step 5: Kaur-16-en-18-al => Kaur-16-en-18-oic acid. Kaur-16-en-18-al + [Reduced NADPH---hemoprotein reductase] + Oxygen <=> Kaur-16-en-18-oic acid + [Oxidized NADPH---hemoprotein reductase] + H2O (R06293, EC 1.14.14.86). Catalysed by ent-kaurene oxidase: 8065021.
Step 6: Kaur-16-en-18-oic acid => ent-7alpha-Hydroxykaur-16-en-19-oic acid. Kaur-16-en-18-oic acid + [Reduced NADPH---hemoprotein reductase] + Oxygen <=> ent-7alpha-Hydroxykaur-16-en-19-oic acid + [Oxidized NADPH---hemoprotein reductase] + H2O (R06294, EC 1.14.14.107). Catalysed by ent-kaurenoic acid monooxygenase: 8067910.
Step 7: ent-7alpha-Hydroxykaur-16-en-19-oic acid => Gibberellin A12 aldehyde. ent-7alpha-Hydroxykaur-16-en-19-oic acid + [Reduced NADPH---hemoprotein reductase] + Oxygen <=> Gibberellin A12 aldehyde + [Oxidized NADPH---hemoprotein reductase] + 2 H2O (R06295, EC 1.14.14.107). Catalysed by ent-kaurenoic acid monooxygenase: 8067910.
Step 8: Gibberellin A12 aldehyde => Gibberellin A12. Gibberellin A12 aldehyde + [Reduced NADPH---hemoprotein reductase] + Oxygen <=> Gibberellin A12 + [Oxidized NADPH---hemoprotein reductase] + H2O (R06297, EC 1.14.14.107). Catalysed by ent-kaurenoic acid monooxygenase: 8067910.

Reaction sequence 2:
Step 1: Gibberellin A12 => Gibberellin A15 open lactone. Gibberellin A12 + 2-Oxoglutarate + Oxygen <=> Gibberellin A15 open lactone + Succinate + CO2 (R06322, EC 1.14.11.12). Catalysed by gibberellin-44 dioxygenase: 8060704, 8061378, 8063144, 8076978.
Step 2: Gibberellin A15 open lactone => Gibberellin A24. Gibberellin A15 open lactone + 2-Oxoglutarate + Oxygen <=> Gibberellin A24 + Succinate + CO2 + H2O (R06323, EC 1.14.11.12). Catalysed by gibberellin-44 dioxygenase: 8060704, 8061378, 8063144, 8076978.
Step 3: Gibberellin A24 => Gibberellin A9. Gibberellin A24 <=> Gibberellin A9 + CO2 (R06326, EC 1.14.11.12). Catalysed by gibberellin-44 dioxygenase: 8060704, 8061378, 8063144, 8076978.
Step 4: Gibberellin A9 => Gibberellin A4. Gibberellin A9 + 2-Oxoglutarate + Oxygen <=> Gibberellin A4 + Succinate + CO2 (R06336, EC 1.14.11.15). Catalysed by gibberellin 3beta-dioxygenase: 8078789, 8080958.
Step 5: New starting compound: Gibberellin A53 => Gibberellin A44 diacid. Gibberellin A53 + 2-Oxoglutarate + Oxygen <=> Gibberellin A44 diacid + Succinate + CO2 (R05097, EC 1.14.11.12). Catalysed by gibberellin-44 dioxygenase: 8060704, 8061378, 8063144, 8076978.
Step 6: Gibberellin A44 diacid => Gibberellin A19. Gibberellin A44 diacid + 2-Oxoglutarate + Oxygen <=> Gibberellin A19 + Succinate + CO2 + H2O (R03806, EC 1.14.11.12). Catalysed by gibberellin-44 dioxygenase: 8060704, 8061378, 8063144, 8076978.
Step 7: Gibberellin A19 => Gibberellin A20. Gibberellin A19 + 2 2-Oxoglutarate + 2 Oxygen <=> Gibberellin A20 + 3 CO2 + 2 Succinate + H2O (R03807, EC 1.14.11.12). Catalysed by gibberellin-44 dioxygenase: 8060704, 8061378, 8063144, 8076978.
Step 8: Gibberellin A20 => Gibberellin A1. Gibberellin A20 + 2-Oxoglutarate + Oxygen <=> Gibberellin A1 + Succinate + CO2 (R03009, EC 1.14.11.15). Catalysed by gibberellin 3beta-dioxygenase: 8078789, 8080958.

Further reactions:
Geranylgeranyl diphosphate <=> 9alpha-Copalyl diphosphate (R06312, EC 5.5.1.14). Catalysed by syn-copalyl-diphosphate synthase: 8071950.
Stemod-13(17)-ene => syn-Stemoden-19-oate. Stemod-13(17)-ene + 3 Oxygen + 3 [Reduced NADPH---hemoprotein reductase] <=> syn-Stemoden-19-oate + 3 [Oxidized NADPH---hemoprotein reductase] + 4 H2O (R09921, EC 1.14.14.111). Catalysed by 9beta-pimara-7,15-diene oxidase: 8069842, 8080269, 8081807, 8085991.
9beta-Pimara-7,15-diene => 9beta-Pimara-7,15-dien-19-oate. 9beta-Pimara-7,15-diene + 3 Oxygen + 3 [Reduced NADPH---hemoprotein reductase] <=> 9beta-Pimara-7,15-dien-19-oate + 3 [Oxidized NADPH---hemoprotein reductase] + 4 H2O (R09865, EC 1.14.14.111). Catalysed by 9beta-pimara-7,15-diene oxidase: 8069842, 8080269, 8081807, 8085991.
(E,E)-Geranyllinalool <=> (E,E)-4,8,12-Trimethyltrideca-1,3,7,11-tetraene. (E,E)-Geranyllinalool + [Reduced NADPH---hemoprotein reductase] + Oxygen <=> (E,E)-4,8,12-Trimethyltrideca-1,3,7,11-tetraene + But-3-en-2-one + [Oxidized NADPH---hemoprotein reductase] + 2 H2O (R10562, EC 1.14.14.58). Catalysed by trimethyltridecatetraene/dimethylnonatriene synthase: 8081144; trimethyltridecatetraene synthase: 8081145.
ent-7alpha-Hydroxykaur-16-en-19-oic acid => 6beta,7beta-Dihydroxykaurenoic acid. ent-7alpha-Hydroxykaur-16-en-19-oic acid + [Reduced NADPH---hemoprotein reductase] + Oxygen <=> 6beta,7beta-Dihydroxykaurenoic acid + [Oxidized NADPH---hemoprotein reductase] + H2O (R06296, EC 1.14.14.107). Catalysed by ent-kaurenoic acid monooxygenase: 8067910.
Gibberellin A4 => Gibberellin A34. Gibberellin A4 + 2-Oxoglutarate + Oxygen <=> Gibberellin A34 + Succinate + CO2 (R06338, EC 1.14.11.13). Catalysed by gibberellin 2beta-dioxygenase: 110430054, 8054497, 8063590, 8072094, 8074781, 8078396, 8080913, 8081423, 8081983, 8082969, 8086321.
Gibberellin A34 <=> Gibberellin A34-catabolite (R06342, EC 1.14.11.13). Catalysed by gibberellin 2beta-dioxygenase: 110430054, 8054497, 8063590, 8072094, 8074781, 8078396, 8080913, 8081423, 8081983, 8082969, 8086321.
Gibberellin A1 => Gibberellin A8. Gibberellin A1 + 2-Oxoglutarate + Oxygen <=> Gibberellin A8 + Succinate + CO2 (R03008, EC 1.14.11.13). Catalysed by gibberellin 2beta-dioxygenase: 110430054, 8054497, 8063590, 8072094, 8074781, 8078396, 8080913, 8081423, 8081983, 8082969, 8086321.
Gibberellin A8 <=> Gibberellin A8-catabolite (R06345, EC 1.14.11.13). Catalysed by gibberellin 2beta-dioxygenase: 110430054, 8054497, 8063590, 8072094, 8074781, 8078396, 8080913, 8081423, 8081983, 8082969, 8086321.
Gibberellin A12 <=> Gibberellin A53 (R06329). Catalysed by gibberellin 13-oxidase: 8078565, 8084552.
Gibberellin A20 => Gibberellin A29. Gibberellin A20 + 2-Oxoglutarate + Oxygen <=> Gibberellin A29 + Succinate + CO2 (R03809, EC 1.14.11.13). Catalysed by gibberellin 2beta-dioxygenase: 110430054, 8054497, 8063590, 8072094, 8074781, 8078396, 8080913, 8081423, 8081983, 8082969, 8086321.
Gibberellin A29 <=> Gibberellin A29-catabolite (R06344, EC 1.14.11.13). Catalysed by gibberellin 2beta-dioxygenase: 110430054, 8054497, 8063590, 8072094, 8074781, 8078396, 8080913, 8081423, 8081983, 8082969, 8086321.
Gibberellin A9 => Gibberellin A51. Gibberellin A9 + 2-Oxoglutarate + Oxygen <=> Gibberellin A51 + Succinate + CO2 (R06337, EC 1.14.11.13). Catalysed by gibberellin 2beta-dioxygenase: 110430054, 8054497, 8063590, 8072094, 8074781, 8078396, 8080913, 8081423, 8081983, 8082969, 8086321.
Gibberellin A51 <=> Gibberellin A51-catabolite (R06343, EC 1.14.11.13). Catalysed by gibberellin 2beta-dioxygenase: 110430054, 8054497, 8063590, 8072094, 8074781, 8078396, 8080913, 8081423, 8081983, 8082969, 8086321.

The pathway described above: Diterpenoid biosynthesis - Sorghum bicolor (sorghum)
KEGG pathway sbi00904
Class: Metabolism > Metabolism of terpenoids and polyketides

Modules complete in this genome:
Gibberellin A12 biosynthesis, plants, GAPP => GA12 (M00927)
Gibberellin A4/A1 biosynthesis, plants, GA12/GA53 => GA4/GA1 (M00928)
